# SHFL
Organism: Homo sapiens
Evidence: text mining, prediction, high-throughput screens or automatic expansion of pathway diagrams; not curated as such by hand
Identifier: Q9NUL5
Protein name: Shiftless antiviral inhibitor of ribosomal frameshifting protein

Text-mined or predicted regulation:
1. Transcription factors without a cited paper, each regulates transcription of SHFL: CEBPA, E2F4, EGR1, ETS1, TFAP2C, ZNF263 [PAZAR, DoRothEA confidence D]; ESR1 [ENCODE-proximal, PAZAR, DoRothEA confidence D]; HNF4A [HOCOMOCO, PAZAR, DoRothEA confidence C]; STAT1 [HOCOMOCO, JASPAR, PAZAR, DoRothEA confidence C]; STAT2 [ENCODE-proximal]